FoxO signaling pathway - Ornithorhynchus anatinus (platypus)
KEGG pathway oaa04068
Organism: Ornithorhynchus anatinus (platypus) (Eukaryotes > Animals > Mammals > Monotremata)
Projected from a reference pathway through KEGG orthologs, so not all of it need apply to this organism.
Class: Environmental Information Processing > Signal transduction

The forkhead box O (FOXO) family of transcription factors regulates the expression of genes in cellular physiological events including apoptosis, cell-cycle control, glucose metabolism, oxidative stress resistance, and longevity. A central regulatory mechanism of FOXO proteins is phosphorylation by the serine-threonine kinase Akt/protein kinase B (Akt/PKB), downstream of phosphatidylinositol 3-kinase (PI3K), in response to insulin or several growth factors. Phosphorylation at three conserved residues results in the export of FOXO proteins from the nucleus to the cytoplasm, thereby decreasing expression of FOXO target genes. In contrast, the stress-activated c-Jun N-terminal kinase (JNK) and the energy sensing AMP-activated protein kinase (AMPK), upon oxidative and nutrient stress stimuli phosphorylate and activate FoxOs. Aside from PKB, JNK and AMPK, FOXOs are regulated by multiple players through several post-translational modifications, including phosphorylation, but also acetylation, methylation and ubiquitylation.

[Interactions and regulation (reference wiring, genes placed by orthology)]
* TGFB1/TGFB2/TGFB3 activates TGFBR1/TGFBR2.
* TGFBR1/TGFBR2 activates SMAD3.
* ADP activates STK11/114808770 [STK11].
* STK11/114808770 [STK11] activates PRKAA1 group (PRKAA1, PRKAA2, PRKAB2, PRKAB1, PRKAG1, PRKAG2, PRKAG3) and FOXO1 group (FOXO1, FOXO3, FOXO4, FOXO6) by phosphorylation.
* PRKAA1 group activates FOXO1 group by phosphorylation.
* AMP activates STK11/114808770 [STK11].
* SMAD4 activates SMAD3.
* MAPK9/MAPK8/MAPK10 activates FOXO1 group by phosphorylation.
* STK4 activates FOXO1 group by phosphorylation.
* NLK inhibits FOXO1 group by phosphorylation.
* IGF1 activates IGF1R.
* IGF1R activates IRS1/IRS2/114808089 [IRS3].
* IRS1/IRS2/114808089 [IRS3] activates PIK3CA group (PIK3CA, PIK3CD, PIK3CB, PIK3R2, PIK3R3, PIK3R1).
* PIK3CA group activates Phosphatidylinositol-3,4,5-trisphosphate.
* Phosphatidylinositol-3,4,5-trisphosphate activates PDPK1.
* PDPK1 activates CHUK/IKBKB, AKT1/AKT3/AKT2 and SGK1/SGK2/SGK3 by phosphorylation.
* SGK1/SGK2/SGK3 inhibits FOXO1 group by phosphorylation.
* AKT1/AKT3/AKT2 activates CHUK/IKBKB by phosphorylation.
* AKT1/AKT3/AKT2 inhibits FOXO1 group by phosphorylation.
* CHUK/IKBKB inhibits FOXO1 group by phosphorylation.
* CHUK/IKBKB inhibits PTEN.
* PTEN inhibits Phosphatidylinositol-3,4,5-trisphosphate by dephosphorylation.
* INS activates INSR.
* INSR activates IRS1/IRS2/114808089 [IRS3].
* SETD7 inhibits FOXO1 group by methylation.
* L-Glutamate activates GRM1.
* GRM1 binds HOMER1/HOMER2.
* HOMER1/HOMER2 indirectly activates PIK3CA group.
* IL6 indirectly activates STAT3.
* STAT3 activates FOXO1 group.
* IL10 indirectly activates STAT3.
* 100090166 [CSNK1E] activates FOXO1 group by phosphorylation.
* MAPK13 group (MAPK13, MAPK11, MAPK14, MAPK12) activates FOXO1 group by phosphorylation.
* CDK2 inhibits FOXO1 group by phosphorylation.
* PRMT1 activates FOXO1 group by methylation.
* USP7 inhibits FOXO1 group.
* FOXO1 group induces expression of CCNB1/CCNB2/CCNB3, CCND1/CCND2, CCNG2, 114807863 [CDKN2B], CDKN2D, CDKN1A, CDKN1B, RBL2, PLK1 group (PLK1, PLK2, PLK3, PLK4), GADD45A, FASLG, BCL2L11, TNFSF10, BCL6, BNIP3, GABARAP group (GABARAP, GABARAPL1, 100077391 [GABARAP], 114815189 [GABARAP]), CAT, SOD2, ATM, PCK1/PCK2, G6PC2/G6PC3/G6PC1, IL7R, KLF2/114805489 [KLF2], S1PR1/S1PR4, RAG1/RAG2, FBXO25/FBXO32 and DEPP1.
* EGF activates EGFR.
* EGFR activates GRB2.
* GRB2 activates SOS1/SOS2.
* SOS1/SOS2 activates HRAS/KRAS/NRAS.
* HRAS/KRAS/NRAS activates BRAF/RAF1/ARAF.
* BRAF/RAF1/ARAF activates MAP2K1/MAP2K2 by phosphorylation.
* MAP2K1/MAP2K2 activates MAPK1/MAPK3 by phosphorylation.
* MAPK1/MAPK3 inhibits FOXO1 group by phosphorylation.

[Genes]
* MAPK9 (100073424): mitogen-activated protein kinase 9 [K04440; EC 2.7.11.24]
* PLK1 (100073533): polo-like kinase 1 [K06631; EC 2.7.11.21]
* RAG2 (100073666): V(D)J recombination-activating protein 2 [K10988]
* PIK3CA (100073788): phosphatidylinositol-4 [K00922; EC 2.7.1.153]
* BCL2L11 (100073859): uncharacterized LOC100073859 [K16341]
* SGK1 (100073891): serum/glucocorticoid regulated kinase 1 [K13302; EC 2.7.11.1]
* PCK1 (100073969): phosphoenolpyruvate carboxykinase [K01596; EC 4.1.1.32]
* PIK3CD (100074273): phosphatidylinositol 4,5-bisphosphate 3-kinase catalytic subunit delta isoform isoform X1 [K00922; EC 2.7.1.153]
* PTEN (100074365): phosphatidylinositol-3 [K01110; EC 3.1.3.16, 3.1.3.48, 3.1.3.67]
* NRAS (100074671): GTPase NRas [K07828]
* USP7 (100074824): ubiquitin carboxyl-terminal hydrolase 7 isoform X1 [K11838; EC 3.4.19.12]
* TGFB3 (100074840): transforming growth factor beta-3-like [K13377]
* TNFSF10 (100074849): tumor necrosis factor ligand superfamily member 10-like [K04721]
* EGF (100074960): pro-epidermal growth factor isoform X1 [K04357]
* CCND1 (100075081): G1/S-specific cyclin-D1-like [K04503]
* PRKAA1 (100075352): protein kinase, AMP-activated, alpha 1 catalytic subunit [K07198; EC 2.7.11.31]
* GRM1 (100075372): glutamate receptor, metabotropic 1 [K04603]
* NLK (100075452): serine/threonine-protein kinase NLK-like [K04468; EC 2.7.11.24]
* GRB2 (100075806): growth factor receptor-bound protein 2-B-like [K04364]
* PLK2 (100075832): serine/threonine-protein kinase PLK2 [K08861; EC 2.7.11.21]
* BNIP3 (100075891): BCL2/adenovirus E1B 19 kDa protein-interacting protein 3 [K15464]
* EGFR (100075894): epidermal growth factor receptor [K04361; EC 2.7.10.1]
* IGF1 (100075905): insulin-like growth factor I-like [K05459]
* MAPK8 (100076033): mitogen-activated protein kinase 8 [K04440; EC 2.7.11.24]
* CAT (100076353): catalase-like [K03781; EC 1.11.1.6]
* EP300 (100076960): histone acetyltransferase p300 isoform X1 [K04498; EC 2.3.1.48]
* TGFBR2 (100076965): transforming growth factor, beta receptor II (70/80kDa) [K04388; EC 2.7.11.30]
* SIRT1 (100077037): LOW QUALITY PROTEIN: NAD-dependent protein deacetylase sirtuin-1 [K11411; EC 2.3.1.286]
* RAG1 (100077097): V(D)J recombination-activating protein 1 [K10628; EC 2.3.2.27]
* SMAD4 (100077136): mothers against decapentaplegic homolog 4-like [K04501]
* IL10 (100077352): uncharacterized LOC100077352 [K05443]
* 100077391: gamma-aminobutyric acid receptor-associated protein-like 2-like [K08341]
* IGF1R (100077556): insulin-like growth factor 1 receptor-like [K05087; EC 2.7.10.1]
* IL7R (100078445): interleukin-7 receptor subunit alpha-like [K05072]
* MAPK13 (100078507): mitogen-activated protein kinase 13-like [K04441; EC 2.7.11.24]
* IKBKB (100078925): inhibitor of kappa light polypeptide gene enhancer in B-cells, kinase beta [K07209; EC 2.7.11.10]
* ATM (100078971): ataxia telangiectasia mutated [K04728; EC 2.7.11.1]
* SOS1 (100078989): son of sevenless homolog 1 (Drosophila) [K03099]
* INSR (100079104): insulin receptor [K04527; EC 2.7.10.1]
* SGK3 (100079213): serum/glucocorticoid regulated kinase family, member 3 [K13304; EC 2.7.11.1]
* CCNB3 (100079486): G2/mitotic-specific cyclin-B3 isoform X1 [K21771]
* TGFB2 (100080176): transforming growth factor beta-2-like [K13376]
* PIK3R2 (100080187): phosphoinositide-3-kinase, regulatory subunit 2 (beta) [K02649]
* FOXO3 (100080284): forkhead box O3 [K09408]
* SGK2 (100080312): serine/threonine-protein kinase Sgk2-like [K13303; EC 2.7.11.1]
* MAP2K1 (100080362): dual specificity mitogen-activated protein kinase kinase 1-like [K04368; EC 2.7.12.2]
* BCL6 (100080402): B-cell lymphoma 6 protein isoform X2 [K15618]
* CREBBP (100080510): CREB-binding protein-like [K04498; EC 2.3.1.48]
* MDM2 (100080712): E3 ubiquitin-protein ligase Mdm2-like [K06643; EC 2.3.2.27]
* PRKAG1 (100080957): 5'-AMP-activated protein kinase subunit gamma-1 [K07200]
* AKT1 (100081473): RAC-alpha serine/threonine-protein kinase-like [K04456; EC 2.7.11.1]
* FASLG (100081646): tumor necrosis factor ligand superfamily member 6-like [K04389]
* SETD7 (100081674): SET domain containing (lysine methyltransferase) 7 [K11431; EC 2.1.1.364]
* GADD45A (100081893): growth arrest and DNA damage-inducible protein GADD45 alpha-like [K04402]
* PIK3R3 (100082075): phosphatidylinositol 3-kinase regulatory subunit gamma-like [K02649]
* FOXO1 (100082288): forkhead box protein O1-like [K07201]
* CHUK (100082351): conserved helix-loop-helix ubiquitous kinase [K04467; EC 2.7.11.10]
* PRKAG2 (100082459): 5'-AMP-activated protein kinase subunit gamma-2-like [K07200]
* FOXG1 (100082518): forkhead box protein G1 [K09385]
* MAPK10 (100082590): uncharacterized LOC100082590 [K04440; EC 2.7.11.24]
* PRKAG3 (100082856): 5'-AMP-activated protein kinase subunit gamma-3 [K07200]
* GABARAP (100083105): gamma-aminobutyric acid receptor-associated protein-like [K08341]
* G6PC2 (100083297): glucose-6-phosphatase 2-like [K01084; EC 3.1.3.9]
* IL6 (100083298): interleukin-6-like [K05405]
* AKT3 (100083320): RAC-gamma serine/threonine-protein kinase-like [K04456; EC 2.7.11.1]
* CCNB1 (100083344): cyclin B1 [K05868]
* PRKAB2 (100083731): 5'-AMP-activated protein kinase subunit beta-2-like [K07199]
* ARAF (100084423): serine/threonine-protein kinase A-Raf-like [K08845; EC 2.7.11.1]
* SOS2 (100084645): son of sevenless homolog 2 (Drosophila) [K03099]
* KRAS (100085430): GTPase KRas-like [K07827]
* MAPK1 (100085480): mitogen-activated protein kinase 1-like [K04371; EC 2.7.11.24]
* GABARAPL1 (100085684): gamma-aminobutyric acid receptor-associated protein-like 1-like [K08341]
* PLK4 (100085938): serine/threonine-protein kinase PLK4 [K08863; EC 2.7.11.21]
* SMAD3 (100085963): mothers against decapentaplegic homolog 3 isoform X1 [K23605]
* PIK3CB (100086270): phosphatidylinositol-4,5-bisphosphate 3-kinase, catalytic subunit beta [K00922; EC 2.7.1.153]
* BRAF (100086380): serine/threonine-protein kinase B-raf-like [K04365; EC 2.7.11.1]
* MAPK3 (100086487): mitogen-activated protein kinase 3 [K04371; EC 2.7.11.24]
* FBXO25 (100086858): F-box only protein 25 isoform X1 [K10305]
* STAT3 (100087932): signal transducer and activator of transcription 3 isoform X2 [K04692]
* MAP2K2 (100087942): dual specificity mitogen-activated protein kinase kinase 2-like [K04369; EC 2.7.12.2]
* HOMER1 (100087989): homer protein homolog 1-like [K15010]
* PRKAA2 (100088284): 5'-AMP-activated protein kinase catalytic subunit alpha-2 isoform X1 [K07198; EC 2.7.11.31]
* PCK2 (100088404): phosphoenolpyruvate carboxykinase 2 (mitochondrial) [K01596; EC 4.1.1.32]
* CCNG2 (100088581): cyclin-G2-like [K10146]
* G6PC3 (100088723): glucose-6-phosphatase 3 isoform X1 [K01084; EC 3.1.3.9]
* CCND2 (100088940): G1/S-specific cyclin-D2-like [K10151]
* STK4 (100088971): serine/threonine-protein kinase 4-like [K04411]
* PDPK1 (100089083): 3-phosphoinositide-dependent protein kinase 1-like [K06276; EC 2.7.11.1]
* RAF1 (100089456): RAF proto-oncogene serine/threonine-protein kinase-like [K04366; EC 2.7.11.1]
* HOMER2 (100089555): homer protein homolog 2-like [K15010]
* 100090166: casein kinase I isoform epsilon-like [K08960; EC 2.7.11.1]
* SOD2 (100090175): superoxide dismutase [Mn] [K04564; EC 1.15.1.1]
* CDKN1B (100090228): cyclin-dependent kinase inhibitor 1B [K06624]
* AKT2 (100090267): RAC-beta serine/threonine-protein kinase isoform X2 [K04456; EC 2.7.11.1]
* S1PR4 (100090412): sphingosine 1-phosphate receptor 4-like [K04293]
* STK11 (100090823): serine/threonine-protein kinase 11-like [K07298; EC 2.7.11.1]
* CCNB2 (100091100): G2/mitotic-specific cyclin-B2-like [K05868, K21770]
* RBL2 (100091282): retinoblastoma-like 2 (p130) [K16332]
* S1PR1 (100091285): sphingosine 1-phosphate receptor 1-like [K04288]
* SLC2A4 (100091317): solute carrier family 2, facilitated glucose transporter member 4 [K07191]
* MAPK11 (100091330): mitogen-activated protein kinase 11-like [K04441; EC 2.7.11.24]
* KLF2 (100091417): Krueppel-like factor 2 [K17845]
* PLK3 (100091573): serine/threonine-protein kinase PLK3 [K08862; EC 2.7.11.21]
* CDKN2D (100091865): cyclin-dependent kinase 4 inhibitor D-like [K06623]
* FOXO6 (100092152): forkhead box protein O6 [K17847]
* MAPK14 (100092264): mitogen-activated protein kinase 14 isoform X1 [K04441; EC 2.7.11.24]
* TGFBR1 (100092358): TGF-beta receptor type-1-like [K04674; EC 2.7.11.30]
* G6PC1 (100092475): glucose-6-phosphatase [K01084; EC 3.1.3.9]
* MAPK12 (100093026): mitogen-activated protein kinase 12-like [K04441; EC 2.7.11.24]
* PRKAB1 (100093063): 5'-AMP-activated protein kinase subunit beta-1 [K07199]
* FBXO32 (100093390): F-box only protein 32 isoform X1 [K10305]
* DEPP1 (103165523): protein DEPP1 [K27679]
* SKP2 (103166602): S-phase kinase-associated protein 2 isoform X1 [K03875]
* PIK3R1 (103167126): phosphatidylinositol 3-kinase regulatory subunit alpha [K02649]
* IRS1 (103170729): insulin receptor substrate 1 [K16172]
* 114805489: krueppel-like factor 2 [K17845]
* IRS2 (114805830): insulin receptor substrate 2 [K07187]
* 114807863: cyclin-dependent kinase inhibitor 2B [K04685]
* 114808089: insulin receptor substrate 3 [K17445]
* 114808770: serine/threonine-protein kinase STK11 isoform X1 [K07298; EC 2.7.11.1]
* HRAS (114809992): GTPase HRas [K02833]
* INS (114810063): insulin [K04526]
* TGFB1 (114812005): transforming growth factor beta-1 proprotein [K13375]
* FOXO4 (114812846): forkhead box protein O4 [K12358]
* CDKN1A (114813305): cyclin-dependent kinase inhibitor 1 [K06625]
* CDK2 (114814505): cyclin-dependent kinase 2 [K02206; EC 2.7.11.22]
* PRMT1 (114814623): protein arginine N-methyltransferase 1 isoform X1 [K11434; EC 2.1.1.319]
* 114815189: gamma-aminobutyric acid receptor-associated protein-like 2 [K08341]

[Compounds on the reference map, across all species]
ADP; AMP; L-Glutamate; D-Glucose; Phosphatidylinositol-3,4,5-trisphosphate

[Related pathways]
* Glycolysis / Gluconeogenesis; Citrate cycle (TCA cycle); Oxidative phosphorylation; MAPK signaling pathway; Cell cycle; Ubiquitin mediated proteolysis; Autophagy - animal; PI3K-Akt signaling pathway; Apoptosis; TGF-beta signaling pathway; JAK-STAT signaling pathway; Insulin signaling pathway
